MapMan bin: Protein homeostasis > ubiquitin-proteasome system > ubiquitin-fold protein conjugation > ubiquitin conjugation (ubiquitylation) > ubiquitin-ligase E3 activities > RING-domain E3 ligase activities > RING-HC-class E3 ligase
Species: Lotus japonicus
Database: MapMan bin assignment (MapMan store resource 543)
Identifier: 19.2.2.1.4.3.2
Parent bin: Protein homeostasis > ubiquitin-proteasome system > ubiquitin-fold protein conjugation > ubiquitin conjugation (ubiquitylation) > ubiquitin-ligase E3 activities > RING-domain E3 ligase activities

Genes assigned to this bin (43):
lotjagi1g1v0068000, lotjagi1g1v0227600, lotjagi1g1v0321500, lotjagi1g1v0440300, lotjagi1g1v0508900, lotjagi1g1v0533200, lotjagi1g1v0599300, lotjagi1g1v0634000_lc, lotjagi1g1v0727100, lotjagi1g1v0727200, lotjagi2g1v0076400, lotjagi2g1v0146500, lotjagi2g1v0297200, lotjagi2g1v0372500, lotjagi2g1v0394400, lotjagi3g1v0048100, lotjagi3g1v0056500_lc, lotjagi3g1v0056700, lotjagi3g1v0126700, lotjagi3g1v0131800, lotjagi3g1v0209600, lotjagi3g1v0231200, lotjagi3g1v0282800, lotjagi3g1v0296000, lotjagi3g1v0443900,
lotjagi3g1v0444000_lc, lotjagi3g1v0454700, lotjagi4g1v0054900, lotjagi4g1v0055700, lotjagi4g1v0224700, lotjagi4g1v0294800, lotjagi4g1v0362600, lotjagi4g1v0392200, lotjagi4g1v0410700, lotjagi5g1v0019300, lotjagi5g1v0190600, lotjagi5g1v0259100, lotjagi5g1v0303400, lotjagi6g1v0095700, lotjagi6g1v0098400, lotjagi6g1v0114800, lotjagi6g1v0332300, lotjagi6g1v0333500
